One subsystem of SRR22360831_bin.6 (ParkinsonLab/Chicken_microbiome), a genome-scale metabolic model of Candidatus Gallimonas intestinigallinarum: 7 reactions and 4 genes.

1. ATP:L-aspartate 4-phosphotransferase, EC 2.7.2.4
   ATP + L-Aspartate <=> ADP + 4-Phospho-L-aspartate  (cytosol)

2. L-Aspartate-4-semialdehyde:NADP+ oxidoreductase (phosphorylating), EC 1.2.1.11
   Phosphate + NADP + L-Aspartate4-semialdehyde <=> H+ + NADPH + 4-Phospho-L-aspartate  (cytosol)
   Genes: k141_66526_3381_2371

3. L-Aspartate-4-semialdehyde hydro-lyase (adding pyruvate and cyclizing), EC 4.3.3.7, 4.2.1.52
   Pyruvate + L-Aspartate4-semialdehyde => H2O + H+ + (2S,4S)-4-Hydroxy-2,3,4,5-tetrahydrodipicolinate  (cytosol)
   Genes: k141_66526_2254_1391

4. 2,3,4,5-Tetrahydrodipicolinate:NAD+ oxidoreductase, EC 1.17.1.8, 1.3.1.26
   H+ + NADH + (2S,4S)-4-Hydroxy-2,3,4,5-tetrahydrodipicolinate => H2O + NAD + tetrahydrodipicolinate  (cytosol)
   Genes: k141_66526_1376_639

5. 2,3,4,5-Tetrahydrodipicolinate:NADP+ oxidoreductase, EC 1.17.1.8, 1.3.1.26
   H+ + NADPH + (2S,4S)-4-Hydroxy-2,3,4,5-tetrahydrodipicolinate => H2O + NADP + tetrahydrodipicolinate  (cytosol)
   Genes: k141_66526_1376_639

6. LL-2,6-Diaminoheptanedioate 2-epimerase, EC 5.1.1.7
   LL-2,6-Diaminopimelate <=> meso-2,6-Diaminopimelate  (cytosol)
   Genes: k141_111255_1_717

7. meso-2,6-diaminoheptanedioate carboxy-lyase (L-lysine-forming), EC 4.1.1.20
   H+ + meso-2,6-Diaminopimelate => CO2 + L-Lysine  (cytosol)

Subsystem: L-lysine biosynthesis II